Organism: Aegilops tauschii
Source: MapMan bin assignment (PLAZA 5.0)

Genes assigned to this bin (1):
- AET6Gv20764300

MapMan bin: Redox homeostasis > glutathione-based redox regulation > glutathione degradation > oxoprolinase
Identifier: 10.3.2.2
Parent bin: Redox homeostasis > glutathione-based redox regulation > glutathione degradation
